Pathway: Biosynthesis of various plant secondary metabolites - Vagococcus intermedius
KEGG pathway vie00999
Organism: Vagococcus intermedius (Prokaryotes > Bacteria > Bacilli > Vagococcus)
Projected from a reference pathway through KEGG orthologs, so not all of it need apply to this organism.
Class: Metabolism > Biosynthesis of other secondary metabolites

## Reactions
* L-Methionine => S-Adenosyl-L-methionine. Orthophosphate + Diphosphate + S-Adenosyl-L-methionine <=> ATP + L-Methionine + H2O (R00177, EC 2.5.1.6). Catalysed by S-adenosylmethionine synthetase: metK (OL234_09900).
* cis-beta-D-Glucosyl-2-hydroxycinnamate => cis-2-Hydroxycinnamate. cis-beta-D-Glucosyl-2-hydroxycinnamate + H2O <=> cis-2-Hydroxycinnamate + D-Glucose (R04998, EC 3.2.1.21). Catalysed by beta-glucosidase: OL234_03495, bglX (OL234_07595).
